Fructose and mannose metabolism - Borreliella valaisiana
KEGG pathway bvt00051
Organism: Borreliella valaisiana (Prokaryotes > Bacteria > Spirochaetota > Borreliella)
Genes are placed on KEGG's reference pathway by orthology. The organism may not use every step.
Class: Metabolism > Carbohydrate metabolism

## GDP-Man biosynthesis, Fru-6P => GDP-Man (module M01000, partly present)
1) D-Fructose 6-phosphate <=> D-Mannose 6-phosphate. D-Mannose 6-phosphate <=> D-Fructose 6-phosphate (R00772, EC 5.3.1.8). Catalysed by mannose-6-phosphate isomerase: P613_02050.
2) D-Mannose 6-phosphate <=> D-Mannose 1-phosphate (R01818, EC 5.4.2.8). Catalysed by phosphomannomutase: P613_04280.
3) D-Mannose 1-phosphate => GDP-mannose. Reaction R00885. No gene is listed for this step.

## Further reactions
D-Fructose 6-phosphate => D-Fructose 1,6-bisphosphate. ATP + D-Fructose 6-phosphate <=> ADP + D-Fructose 1,6-bisphosphate (R00756, EC 2.7.1.11). Catalysed by 6-phosphofructokinase 1: P613_03715.
D-Fructose 6-phosphate <=> D-Fructose 1,6-bisphosphate. Diphosphate + D-Fructose 6-phosphate <=> Orthophosphate + D-Fructose 1,6-bisphosphate (R00764, EC 2.7.1.90). Catalysed by diphosphate-dependent phosphofructokinase: P613_00100.
D-Fructose 1,6-bisphosphate <=> D-Glyceraldehyde 3-phosphate. D-Fructose 1,6-bisphosphate <=> Glycerone phosphate + D-Glyceraldehyde 3-phosphate (R01068, EC 4.1.2.13). Catalysed by fructose-bisphosphate aldolase, class II: P613_02255.
D-Glyceraldehyde 3-phosphate <=> Glycerone phosphate (R01015, EC 5.3.1.1). Catalysed by triosephosphate isomerase (TIM): tpiA (P613_00275).
D-Fructose 1-phosphate <=> Glycerone phosphate + D-Glyceraldehyde (R02568, EC 4.1.2.13). Catalysed by fructose-bisphosphate aldolase, class II: P613_02255.
D-Fructose 1-phosphate => D-Fructose 1,6-bisphosphate. ATP + D-Fructose 1-phosphate <=> ADP + D-Fructose 1,6-bisphosphate (R13203, EC 2.7.1.56). Catalysed by 1-phosphofructokinase: P613_03220.
D-Fructose => D-Fructose 1-phosphate. Protein N(pi)-phospho-L-histidine + D-Fructose <=> Protein histidine + D-Fructose 1-phosphate (R03232, EC 2.7.1.202). Catalysed by fructose PTS system EIIBC or EIIC component: P613_02055, P613_03215.
